Pyruvate oxidation in Akkermansia muciniphila ATCC BAA-835

Genome GCF_000020225.1 (Verrucomicrobiota); 7 of 10 orthologous groups present.

- AcoB, Pyruvate/2-oxoglutarate/acetoin dehydrogenase complex, dehydrogenase (E1) component, beta subunit (COG0022; EC 1.2.4.1): AMUC_RS04790 (WP_012419934.1, 324 aa)
  N(6)-[(R)-lipoyl]-L-lysyl-[protein] + pyruvate + H(+) = N(6)-[(R)-S(8)-acetyldihydrolipoyl]-L-lysyl-[protein] + CO2
- AceF, Pyruvate/2-oxoglutarate dehydrogenase complex, dihydrolipoamide acyltransferase (E2) component (COG0508; EC 2.3.1.12): AMUC_RS04785 (WP_012419933.1, 424 aa), AMUC_RS09035 (WP_012420725.1, 363 aa), AMUC_RS11940 (WP_012419994.1, 346 aa)
  N(6)-[(R)-dihydrolipoyl]-L-lysyl-[protein] + acetyl-CoA = N(6)-[(R)-S(8)-acetyldihydrolipoyl]-L-lysyl-[protein] + CoA
- PorA, Pyruvate:ferredoxin oxidoreductase or related 2-oxoacid:ferredoxin oxidoreductase, alpha subunit (COG0674; EC 1.2.7.1): AMUC_RS04315 (WP_012419848.1, 1192 aa)
  2 oxidized [2Fe-2S]-[ferredoxin] + pyruvate + CoA = 2 reduced [2Fe-2S]-[ferredoxin] + acetyl-CoA + CO2 + H(+)
- PorB, Pyruvate:ferredoxin oxidoreductase or related 2-oxoacid:ferredoxin oxidoreductase, beta subunit (COG1013; EC 1.2.7.1): AMUC_RS04315 (WP_012419848.1, 1192 aa)
  2 oxidized [2Fe-2S]-[ferredoxin] + pyruvate + CoA = 2 reduced [2Fe-2S]-[ferredoxin] + acetyl-CoA + CO2 + H(+)
- PorG, Pyruvate:ferredoxin oxidoreductase or related 2-oxoacid:ferredoxin oxidoreductase, gamma subunit (COG1014; EC 1.2.7.1): AMUC_RS04315 (WP_012419848.1, 1192 aa)
  2 oxidized [2Fe-2S]-[ferredoxin] + pyruvate + CoA = 2 reduced [2Fe-2S]-[ferredoxin] + acetyl-CoA + CO2 + H(+)
- AcoA, TPP-dependent pyruvate or acetoin dehydrogenase subunit alpha (COG1071; EC 1.2.4.1): AMUC_RS04795 (WP_232053480.1, 333 aa)
  N(6)-[(R)-lipoyl]-L-lysyl-[protein] + pyruvate + H(+) = N(6)-[(R)-S(8)-acetyldihydrolipoyl]-L-lysyl-[protein] + CO2
- PflD, Pyruvate-formate lyase (COG1882; EC 2.3.1.54): AMUC_RS08255 (WP_012420579.1, 755 aa)
  formate + acetyl-CoA = pyruvate + CoA
Not found in this genome: PorD (COG1144), AceE (COG2609), PDC1 (COG3961)
